Organism: Physcomitrium patens
Source: MapMan bin assignment (MapMan store resource 542)

Genes assigned to this bin (5):
pp3c1_40350v3.1, pp3c14_21300v3.1, pp3c10_12890v3.1, pp3c17_21600v3.1, pp3c3_15010v3.1

MapMan bin: Amino acid metabolism > pyruvate group amino acid biosynthesis > pyruvate-derived amino acids > valine/leucine/isoleucine aminotransferase
Identifier: 4.3.2.4
Parent bin: Amino acid metabolism > pyruvate group amino acid biosynthesis > pyruvate-derived amino acids
